A KEGG organism pathway
Organism: Actinomadura welshii (Prokaryotes > Bacteria > Actinomycetota > Actinomadura)
The steps and any description are KEGG's general ones. This genome's genes are matched to them by orthology.

## Reactions
* di-trans,poly-cis-Undecaprenyl diphosphate => di-trans,poly-cis-Undecaprenyl phosphate. di-trans,poly-cis-Undecaprenyl diphosphate + H2O <=> di-trans,poly-cis-Undecaprenyl phosphate + Orthophosphate (R05627, EC 3.6.1.27). Catalysed by undecaprenyl-diphosphatase: ACN3XK_24150, ACN3XK_24155.
* UDP-N-acetyl-D-glucosamine + di-trans,poly-cis-Undecaprenyl phosphate => N-Acetyl-alpha-D-glucosaminyl-diphospho-ditrans,octacis-undecaprenol. UDP-N-acetyl-D-glucosamine + di-trans,poly-cis-Undecaprenyl phosphate <=> N-Acetyl-alpha-D-glucosaminyl-diphospho-ditrans,octacis-undecaprenol + UMP (R12859, EC 2.7.8.33). Catalysed by UDP-GlcNAc:undecaprenyl-phosphate/decaprenyl-phosphate GlcNAc-1-phosphate transferase: ACN3XK_51525, ACN3XK_52415.
* N-Acetyl-alpha-D-glucosaminyl-diphospho-ditrans,octacis-undecaprenol + UDP-N-acetyl-D-mannosamine => N-Acetyl-beta-D-mannosaminyl-(1->4)-N-acetyl-alpha-D-glucosaminyl-diphospho-ditrans,octacis-undecaprenol. UDP-N-acetyl-D-mannosamine + N-Acetyl-alpha-D-glucosaminyl-diphospho-ditrans,octacis-undecaprenol <=> N-Acetyl-beta-D-mannosaminyl-(1->4)-N-acetyl-alpha-D-glucosaminyl-diphospho-ditrans,octacis-undecaprenol + UDP (R06129, EC 2.4.1.187). Catalysed by N-acetylglucosaminyldiphosphoundecaprenol N-acetyl-beta-D-mannosaminyltransferase: ACN3XK_12700.
* CDP-glycerol + 4-O-[(2R)-1-Glycerophospho]-N-acetyl-beta-D-mannosaminyl-(1->4)-N-acetyl-alpha-D-glucosaminyl-diphospho-ditrans,octacis-undecaprenol => PolyGroP-WTA. n CDP-glycerol + 4-O-[(2R)-1-Glycerophospho]-N-acetyl-beta-D-mannosaminyl-(1->4)-N-acetyl-alpha-D-glucosaminyl-diphospho-ditrans,octacis-undecaprenol <=> n CMP + PolyGroP-WTA (R12861, EC 2.7.8.12). Catalysed by CDP-glycerol glycerophosphotransferase: ACN3XK_35835, ACN3XK_36485, ACN3XK_54125, ACN3XK_55525, ACN3XK_56455, ACN3XK_56460, ACN3XK_57030, ACN3XK_57035.
* UDP-D-glucose + 1,2-Diacyl-sn-glycerol => alpha-Glc-DAG. UDP-D-glucose + 1,2-Diacyl-sn-glycerol <=> UDP + alpha-Glc-DAG (R12902, EC 2.4.1.337). Catalysed by 1,2-diacylglycerol 3-alpha-glucosyltransferase: ACN3XK_00875, ACN3XK_64680.

The pathway described above: Teichoic acid biosynthesis - Actinomadura welshii
KEGG pathway aws00552
Class: Metabolism > Glycan biosynthesis and metabolism
